L-tryptophan biosynthesis in Brachybacterium endophyticum

Class: Amino-acid biosynthesis. Proteins placed by automatic annotation (unreviewed entries).

Sub-pathway: L-tryptophan from chorismate
Step 1 of 5: anthranilate synthase (EC 4.1.3.27). Genes: trpE (DEO23_11385, A0A2U2RIU9)
  chorismate + L-glutamine = anthranilate + pyruvate + L-glutamate + H(+) [RHEA:21732]
Step 2 of 5: anthranilate phosphoribosyltransferase (EC 2.4.2.18). Genes: trpD (DEO23_11770, A0A2U2RJ92)
  N-(5-phospho-beta-D-ribosyl)anthranilate + diphosphate = 5-phospho-alpha-D-ribose 1-diphosphate + anthranilate [RHEA:11768]
Step 4 of 5: indole-3-glycerol-phosphate synthase (EC 4.1.1.48). Genes: trpC (DEO23_11365, A0A2U2RIT2)
  1-(2-carboxyphenylamino)-1-deoxy-D-ribulose 5-phosphate + H(+) = (1S,2R)-1-C-(indol-3-yl)glycerol 3-phosphate + CO2 + H2O [RHEA:23476]
Step 5 of 5: tryptophan synthase (EC 4.2.1.20). Genes: trpB (DEO23_11360, A0A2U2RIT0), trpA (DEO23_11355, A0A2U2RIW9)
  (1S,2R)-1-C-(indol-3-yl)glycerol 3-phosphate + L-serine = D-glyceraldehyde 3-phosphate + L-tryptophan + H2O [RHEA:10532]
